Organism: Spirodela polyrhiza
Source: MapMan bin assignment (PLAZA 5.0)

Biosynthesis (14):
Spipo9G0042000, Spipo26G0021100, Spipo11G0044700, Spipo29G0011000, Spipo22G0000400, Spipo13G0010100, Spipo3G0020600, Spipo17G0008300, Spipo16G0033900, Spipo23G0037100, Spipo4G0037500, Spipo6G0057400, Spipo1G0039600, Spipo3G0066700

Catabolism (10):
Spipo11G0018000, Spipo15G0020100, Spipo16G0044200, Spipo17G0050100, Spipo1G0020000, Spipo27G0016300, Spipo2G0005400, Spipo2G0017400, Spipo4G0099900, Spipo8G0043300

Homeostasis (1):
Spipo5G0061200

MapMan bin: Coenzyme metabolism > chlorophyll metabolism
Identifier: 7.13
Parent bin: Coenzyme metabolism
Child terms with annotated genes: Coenzyme metabolism > chlorophyll metabolism > chlorophyll biosynthesis (14); Coenzyme metabolism > chlorophyll metabolism > chlorophyll catabolism (10); Coenzyme metabolism > chlorophyll metabolism > chlorophyll homeostasis (1)
